A KEGG organism pathway
Organism: Moraxella bovoculi (Prokaryotes > Bacteria > other Gammaproteobacteria > Moraxella)
Derived from the reference map by orthology, which does not show that the pathway is active here.

Genes
  AAX09_03295: endonuclease III [K10773; EC 3.2.2.-, 4.2.99.18]
  AAX09_05445: uracil-DNA glycosylase [K03648; EC 3.2.2.27]
  AAX09_01465: hypothetical protein [K03575; EC 3.2.2.31]
  AAX09_00720: 5-hydroxymethyluracil DNA glycosylase [K10563; EC 3.2.2.23, 4.2.99.18]
  AAX09_06610: hypothetical protein [K01246; EC 3.2.2.20]
  AAX09_04850: exodeoxyribonuclease III [K01142; EC 3.1.11.2]
  AAX09_06005: DNA-(apurinic or apyrimidinic site) lyase [K01142; EC 3.1.11.2]
  AAX09_08655: DNA polymerase I [K02335; EC 2.7.7.7]
  AAX09_02980: recombinase RecJ [K07462; EC 3.1.-.-]
  ligA (AAX09_00565): NAD-dependent DNA ligase LigA [K01972; EC 6.5.1.2]

The pathway described above: Base excision repair - Moraxella bovoculi
KEGG pathway mbl03410
Class: Genetic Information Processing > Replication and repair
